Organism: Thermohalobacter berrensis. Proteins placed by automatic annotation (unreviewed entries).

Sub-pathway: L-histidine from 5-phospho-alpha-D-ribose 1-diphosphate
Step 1 of 9: ATP phosphoribosyltransferase (EC 2.4.2.17). Genes: hisG (BET03_09905, A0A419T653)
  1-(5-phospho-beta-D-ribosyl)-ATP + diphosphate = 5-phospho-alpha-D-ribose 1-diphosphate + ATP [RHEA:18473]
Step 3 of 9: phosphoribosyl-AMP cyclohydrolase (EC 3.5.4.19); phosphoribosyl-ATP diphosphatase (EC 3.6.1.31). Genes: hisI (BET03_09940, A0A419T679)
  1-(5-phospho-beta-D-ribosyl)-5'-AMP + H2O = 1-(5-phospho-beta-D-ribosyl)-5-[(5-phospho-beta-D-ribosylamino)methylideneamino]imidazole-4-carboxamide [RHEA:20049]
  1-(5-phospho-beta-D-ribosyl)-ATP + H2O = 1-(5-phospho-beta-D-ribosyl)-5'-AMP + diphosphate + H(+) [RHEA:22828]
Step 4 of 9: 1-(5-phosphoribosyl)-5-[(5-phosphoribosylamino)methylideneamino]imidazole-4-carboxamide isomerase (EC 5.3.1.16). Genes: hisA (BET03_09930, A0A419T5S2)
  1-(5-phospho-beta-D-ribosyl)-5-[(5-phospho-beta-D-ribosylamino)methylideneamino]imidazole-4-carboxamide = 5-[(5-phospho-1-deoxy-D-ribulos-1-ylimino)methylamino]-1-(5-phospho-beta-D-ribosyl)imidazole-4-carboxamide [RHEA:15469]
Step 5 of 9: imidazole glycerol-phosphate synthase (EC 4.3.2.10). Genes: hisF (BET03_09935, A0A419T6A0)
  5-[(5-phospho-1-deoxy-D-ribulos-1-ylimino)methylamino]-1-(5-phospho-beta-D-ribosyl)imidazole-4-carboxamide + L-glutamine = D-erythro-1-(imidazol-4-yl)glycerol 3-phosphate + 5-amino-1-(5-phospho-beta-D-ribosyl)imidazole-4-carboxamide + L-glutamate + H(+) [RHEA:24793]
Step 5 of 9: imidazole glycerol-phosphate synthase (EC 4.3.2.10); glutaminase (EC 3.5.1.2). Genes: hisH (BET03_09925, A0A419T676)
  5-[(5-phospho-1-deoxy-D-ribulos-1-ylimino)methylamino]-1-(5-phospho-beta-D-ribosyl)imidazole-4-carboxamide + L-glutamine = D-erythro-1-(imidazol-4-yl)glycerol 3-phosphate + 5-amino-1-(5-phospho-beta-D-ribosyl)imidazole-4-carboxamide + L-glutamate + H(+) [RHEA:24793]
  L-glutamine + H2O = L-glutamate + NH4(+) [RHEA:15889]
Step 6 of 9: imidazoleglycerol-phosphate dehydratase (EC 4.2.1.19). Genes: hisB (BET03_09920, A0A419T673)
  D-erythro-1-(imidazol-4-yl)glycerol 3-phosphate = 3-(imidazol-4-yl)-2-oxopropyl phosphate + H2O [RHEA:11040]
Step 7 of 9: histidinol-phosphate transaminase (EC 2.6.1.9). Genes: hisC (BET03_09915, A0A419T5V6), hisC (BET03_08490, A0A419T8K9)
  L-histidinol phosphate + 2-oxoglutarate = 3-(imidazol-4-yl)-2-oxopropyl phosphate + L-glutamate [RHEA:23744]
Step 8 of 9: histidinol-phosphatase (EC 3.1.3.15). Genes: BET03_00885 (A0A419TAA9)
  L-histidinol phosphate + H2O = L-histidinol + phosphate [RHEA:14465]
Step 9 of 9: histidinol dehydrogenase (EC 1.1.1.23). Genes: hisD (BET03_09910, A0A419T680)
  L-histidinol + 2 NAD(+) + H2O = L-histidine + 2 NADH + 3 H(+) [RHEA:20641]

Not placed at a step:
Other members. Genes: hisZ (BET03_09900, A0A419T631)

Pathway: L-histidine biosynthesis (amino-acid biosynthesis) in Thermohalobacter berrensis.
